# Chromatin organisation > DNA methylation > RNA-directed DNA methylation (RdDM) pathway > DNA methylation accessory complex (DDR) > component RDM1

Organism: Solanum lycopersicum
Source: MapMan bin assignment (MapMan store resource 539)

Genes assigned to this bin (5):
- Solyc09g082440
- Solyc10g045190
- Solyc09g082430
- Solyc09g082420
- LOC101253130 (uncharacterized LOC101253130)

Identifier: 12.5.1.14.3
Parent bin: Chromatin organisation > DNA methylation > RNA-directed DNA methylation (RdDM) pathway > DNA methylation accessory complex (DDR)
